Chromatin organisation > nucleosome remodeling > other chromatin remodeling activities > SSO1653-like group > chromatin remodeling factor (ERCC6)
Beta vulgaris subsp. vulgaris, MapMan bin assignment (MapMan store resource 534)

Identifier: 12.4.8.2.3
Parent bin: Chromatin organisation > nucleosome remodeling > other chromatin remodeling activities > SSO1653-like group

Genes assigned to this bin (3):
- bv4_078890_wdzc
- bv5_121290_gynd
- bv9_205110_cyxs
